A KEGG organism pathway
Organism: Comamonas squillarum (Prokaryotes > Bacteria > Betaproteobacteria > Comamonas)
Derived from the reference map by orthology, which does not show that the pathway is active here.
Only part of this genome's gene assignments is listed here.

Reactions:
  Glycerol => sn-Glycerol 3-phosphate. ATP + Glycerol <=> ADP + sn-Glycerol 3-phosphate (R00847, EC 2.7.1.30). Catalysed by glycerol kinase: glpK (N4T19_13440).
  Acyl phosphate + sn-Glycerol 3-phosphate => 1-Acyl-sn-glycerol 3-phosphate. Acyl phosphate + sn-Glycerol 3-phosphate <=> 1-Acyl-sn-glycerol 3-phosphate + Orthophosphate (R12241, EC 2.3.1.275). Catalysed by acyl phosphate:glycerol-3-phosphate acyltransferase: plsY (N4T19_02745).
  D-Glyceraldehyde <=> D-Glycerate. D-Glyceraldehyde + NAD+ + H2O <=> D-Glycerate + NADH + H+ (R01752, EC 1.2.1.3). Catalysed by aldehyde dehydrogenase (NAD+): N4T19_05085.
  Acyl-[acyl-carrier protein] => Acyl phosphate. Acyl-[acyl-carrier protein] + Orthophosphate <=> Acyl phosphate + Acyl-carrier protein (R12240, EC 2.3.1.274). Catalysed by phosphate acyltransferase: plsX (N4T19_10740).

This pathway is Glycerolipid metabolism - Comamonas squillarum.
KEGG pathway csqu00561
Class: Metabolism > Lipid metabolism
